Redox homeostasis > glutathione-based redox regulation > glutathione degradation > deaminated-glutathione amidase
Solanum lycopersicum, MapMan bin assignment (PLAZA 5.0)

Identifier: 10.3.2.3
Parent bin: Redox homeostasis > glutathione-based redox regulation > glutathione degradation

Genes assigned to this bin (1):
- LOC101252881 (deaminated glutathione amidase, chloroplastic/cytosolic)
